Organism: Advenella kashmirensis WT001. Proteins placed by automatic annotation (unreviewed entries).

Sub-pathway: phosphatidylglycerol from CDP-diacylglycerol
Step 2 of 2: phosphatidylglycerophosphatase (EC 3.1.3.27). Genes: TKWG_20140 (I3UFL2)
  a 1,2-diacyl-sn-glycero-3-phospho-(1'-sn-glycero-3'-phosphate) + H2O = a 1,2-diacyl-sn-glycero-3-phospho-(1'-sn-glycerol) + phosphate [RHEA:33751]

Pathway: phosphatidylglycerol biosynthesis (phospholipid metabolism) in Advenella kashmirensis WT001.
